Organism: Oryza punctata
Source: OpunctataCyc enzyme list, placed on PMN pathways by enzyme name (computationally predicted pathway/genome database)

Reactions in order:
1. ATP + UMP => ADP + UDP (EC 2.7.4.22, 2.7.4.14)
   enzyme: UMP kinase, encoded by OPUNC01G43960, OPUNC04G00320, OPUNC04G09570, OPUNC06G00530, OPUNC06G06250, OPUNC07G21390, OPUNC07G21680
2. ATP + UDP => ADP + UTP (EC 2.7.4.6)
   no enzyme is linked to this step in the database
3. ATP + UTP + L-glutamine + H2O => 2 H+ + ADP + phosphate + CTP + L-glutamate (EC 6.3.4.2)
   enzyme: CTP synthetase, encoded by OPUNC12G13990, OPUNC05G23880, OPUNC05G24120, OPUNC01G23000, OPUNC01G24910

Genes (12): OPUNC01G43960, OPUNC04G00320, OPUNC04G09570, OPUNC06G00530, OPUNC06G06250, OPUNC07G21390, OPUNC07G21680, OPUNC12G13990, OPUNC05G23880, OPUNC05G24120, OPUNC01G23000, OPUNC01G24910

This is the pathway UTP and CTP de novo biosynthesis

Identifier: PWY-7176
Pathway class: Pyrimidine Ribonucleotide De Novo Biosynthesis
Part of: superpathway of pyrimidine deoxyribonucleotides de novo biosynthesis; superpathway of pyrimidine ribonucleosides salvage; superpathway of pyrimidine ribonucleotides de novo biosynthesis; superpathway of pyrimidine nucleobases salvage
Linked pathways: UMP -> pyrimidine nucleobases salvage I -> UMP biosynthesis I; CTP -> pyrimidine deoxyribonucleotides de novo biosynthesis I
Evidence in the reference record: experimental

Summary (from the reference record of this pathway):
General Background Pyrimidine and purine nucleotides are found in all living organisms. They are essential components of nucleic acids, and play a crucial role in growth, development and reproduction, as well as in a large number of essential metabolic progressions such as interconversions from sugars to polysaccharides, glycoproteins and phospholipids [PMID 9576794, 12369616, 16024685, 16669783]. The de novo pyrimidine nucleotide biosynthetic pathway (see UMP biosynthesis I) converts hydrogencarbonate, L-glutamine, L-aspartate and 5-phospho-α-D-ribose 1-diphosphate (PRPP) to UMP (UMP). This pathway appears to be one of the most ancient biochemical pathways as it is evolutionary conserved in all species. UMP is subsequently converted to other pyrimidines, as described in this pathway. About This Pathway The de novo biosynthesis of pyrimidine nucleotides starts with UMP, and proceeds via UDP to UTP. CTP is only formed de novo by deamination of UTP. The first enzyme of the pathway, UMP kinase, catalyzes the phosphorylation of UMP to form UDP. The eukaryotic enzyme also catalyzes the phosphorylation of CMP to CDP, and was thus named UMP/CMP kinase [PMID 15604701]. The next enzyme in the pathway, nucleoside diphosphate kinase (NDK), catalyzes a reaction in which the terminal phosphate of a nucleoside-triphosphate is transferred to a nucleoside-diphosphate - in this case, the transfer of a phosphate from the purine ATP to the pyrimidine UDP, forming UTP. The enzyme has a broad substrate specificity, and is involved in the biosynthesis of several nucleoside-triphosphates, including formation of CTP from CDP. In the plant Arabidopsis thaliana the enzyme is encoded by a small gene family and has been demonstrated to mediate polar auxin transport [PMID 15927941] and interact with other proteins conferring stress tolerance [PMID 12506203]. Interconversion between thymidine and cytidine nucleotides is made possible by the glutamine (or ammonia)-dependent enzyme CTP synthase.
